RNA biosynthesis > RNA polymerase II-dependent transcription > transcription co-activation > MEDIATOR complex > tail module > component MED15
Malus domestica, MapMan bin assignment (PLAZA 5.0)

Identifier: 15.3.4.4.3.5
Parent bin: RNA biosynthesis > RNA polymerase II-dependent transcription > transcription co-activation > MEDIATOR complex > tail module

Genes assigned to this bin (5):
MD03G1032600, MD02G1272500, MD07G1041400, MD03G1032700, MD11G1036600
